Ectoine biosynthesis in Marinobacter nanhaiticus D15-8W

Class: Amine and polyamine biosynthesis. Proteins placed by automatic annotation (unreviewed entries).

Sub-pathway: L-ectoine from L-aspartate 4-semialdehyde
Step 1 of 3: diaminobutyrate--2-oxoglutarate transaminase (EC 2.6.1.76). Genes: ectB (J057_07116, N6VXU4)
  L-2,4-diaminobutanoate + 2-oxoglutarate = L-aspartate 4-semialdehyde + L-glutamate [RHEA:11160]
Step 2 of 3: diaminobutyrate acetyltransferase (EC 2.3.1.178). Genes: ectA (J057_07111, N6W4M4)
  L-2,4-diaminobutanoate + acetyl-CoA = (2S)-4-acetamido-2-aminobutanoate + CoA + H(+) [RHEA:16901]
Step 3 of 3: ectoine synthase (EC 4.2.1.108). Genes: ectC (J057_15490, N6VY68), ectC (J057_07276, N6WVS6)
  (2S)-4-acetamido-2-aminobutanoate = L-ectoine + H2O [RHEA:17281]
